Chlorocyclohexane and chlorobenzene degradation - Nocardia seriolae
KEGG pathway nsr00361
Organism: Nocardia seriolae (Prokaryotes > Bacteria > Actinomycetota > Nocardia)
Derived from the reference map by orthology, which does not show that the pathway is active here.
Class: Metabolism > Xenobiotics biodegradation and metabolism

## Reactions
- 1,3,4,6-Tetrachloro-1,4-cyclohexadiene => 2,4,5-Trichloro-2,5-cyclohexadiene-1-ol. 1,3,4,6-Tetrachloro-1,4-cyclohexadiene + H2O <=> 2,4,5-Trichloro-2,5-cyclohexadiene-1-ol + Hydrochloric acid (R05369, EC 3.8.1.5). Catalysed by haloalkane dehalogenase: dhaA (NS506_01100), NS506_04629.
- 2,4,5-Trichloro-2,5-cyclohexadiene-1-ol => 2,5-Dichloro-2,5-cyclohexadiene-1,4-diol. 2,4,5-Trichloro-2,5-cyclohexadiene-1-ol + H2O <=> 2,5-Dichloro-2,5-cyclohexadiene-1,4-diol + Hydrochloric acid (R05370, EC 3.8.1.5). Catalysed by haloalkane dehalogenase: dhaA, NS506_04629.
- 2,5-Dichloro-carboxymethylenebut-2-en-4-olide => 2,5-Dichloro-4-oxohex-2-enedioate. 2,5-Dichloro-carboxymethylenebut-2-en-4-olide + H2O <=> 2,5-Dichloro-4-oxohex-2-enedioate (R06835, EC 3.1.1.45). Catalysed by carboxymethylenebutenolidase: NS506_07712, NS506_00846, NS506_06950.
- cis-2-Chloro-4-carboxymethylenebut-2-en-1,4-olide => 2-Chloromaleylacetate. cis-2-Chloro-4-carboxymethylenebut-2-en-1,4-olide + H2O <=> 2-Chloromaleylacetate (R05511, EC 3.1.1.45). Catalysed by carboxymethylenebutenolidase: NS506_07712, NS506_00846, NS506_06950.
- trans-4-Carboxymethylenebut-2-en-4-olide => 2-Maleylacetate. trans-4-Carboxymethylenebut-2-en-4-olide + H2O <=> 2-Maleylacetate (R06838, EC 3.1.1.45). Catalysed by carboxymethylenebutenolidase: NS506_07712, NS506_00846, NS506_06950.
- cis-4-Carboxymethylenebut-2-en-4-olide => 2-Maleylacetate. cis-4-Carboxymethylenebut-2-en-4-olide + H2O <=> 2-Maleylacetate (R03893, EC 3.1.1.45). Catalysed by carboxymethylenebutenolidase: NS506_07712, NS506_00846, NS506_06950.
- Protoanemonin => cis-Acetylacrylate. Protoanemonin + H2O <=> cis-Acetylacrylate (R05510, EC 3.1.1.45). Catalysed by carboxymethylenebutenolidase: NS506_07712, NS506_00846, NS506_06950.
- beta-1,2,3,4,5,6-Hexachlorocyclohexane => beta-2,3,4,5,6-Pentachlorocyclohexanol. beta-1,2,3,4,5,6-Hexachlorocyclohexane + H2O <=> beta-2,3,4,5,6-Pentachlorocyclohexanol + Hydrochloric acid (R07669, EC 3.8.1.5). Catalysed by haloalkane dehalogenase: dhaA, NS506_04629.
- beta-2,3,4,5,6-Pentachlorocyclohexanol => beta-2,3,5,6-Tetrachloro-1,4-cyclohexanediol. beta-2,3,4,5,6-Pentachlorocyclohexanol + H2O <=> beta-2,3,5,6-Tetrachloro-1,4-cyclohexanediol + Hydrochloric acid (R07670, EC 3.8.1.5). Catalysed by haloalkane dehalogenase: dhaA, NS506_04629.
- 2,3,5-Trichlorodienelactone => 2,3,5-Trichloromaleylacetate. 2,3,5-Trichlorodienelactone + H2O <=> 2,3,5-Trichloromaleylacetate (R09136, EC 3.1.1.45). Catalysed by carboxymethylenebutenolidase: NS506_07712, NS506_00846, NS506_06950.
